Organism: Allium sativum
Source: MapMan bin assignment (PLAZA 5.0)

Polypeptide (1):
Asa5G01953

Receptor (3):
Asa5G03499, Asa7G06956, Asa7G01406

MapMan bin: Phytohormone action > signalling peptides > NCRP (non-cysteine-rich-peptide) category > GLV/RGF/CLEL-peptide activity
Identifier: 11.10.1.8
Parent bin: Phytohormone action > signalling peptides > NCRP (non-cysteine-rich-peptide) category
Child terms with annotated genes: Phytohormone action > signalling peptides > NCRP (non-cysteine-rich-peptide) category > GLV/RGF/CLEL-peptide activity > RGF-precursor polypeptide (1); Phytohormone action > signalling peptides > NCRP (non-cysteine-rich-peptide) category > GLV/RGF/CLEL-peptide activity > RGF-peptide receptor (RGFR) (3)
